LPS core biosynthesis in Chryseobacterium aquifrigidense

Class: Bacterial outer membrane biogenesis. Proteins placed by automatic annotation (unreviewed entries).

Member: lipid IVA 3-deoxy-D-manno-octulosonic acid transferase (EC 2.4.99.12). Genes: FB551_3101 (A0A543EP50)
  lipid IVA (E. coli) + CMP-3-deoxy-beta-D-manno-octulosonate = alpha-Kdo-(2->6)-lipid IVA (E. coli) + CMP + H(+) [RHEA:28066]
